# Protein biosynthesis > organelle machinery > translation elongation

Organism: Petunia axillaris
Source: MapMan bin assignment (PLAZA 5.0)

Protein biosynthesis > organelle machinery > translation elongation > elongation factor (EF-Tu) (4):
Peaxi162Scf00089g01316 Peaxi162Scf00161g00144 Peaxi162Scf00763g00045 Peaxi162Scf00777g00213

Protein biosynthesis > organelle machinery > translation elongation > elongation factor (EF-Ts) (2):
Peaxi162Scf00000g06018 Peaxi162Scf00231g00054

Protein biosynthesis > organelle machinery > translation elongation > elongation factor (EF-G) (3):
Peaxi162Scf00102g01139, Peaxi162Scf00002g00510, Peaxi162Scf00377g00725

Protein biosynthesis > organelle machinery > translation elongation > elongation factor (EF-P) (2):
Peaxi162Scf00005g00613, Peaxi162Scf01238g00221

Identifier: 17.7.4
Parent bin: Protein biosynthesis > organelle machinery
Child terms with annotated genes: Protein biosynthesis > organelle machinery > translation elongation > elongation factor (EF-Tu) (4); Protein biosynthesis > organelle machinery > translation elongation > elongation factor (EF-Ts) (2); Protein biosynthesis > organelle machinery > translation elongation > elongation factor (EF-G) (3); Protein biosynthesis > organelle machinery > translation elongation > elongation factor (EF-P) (2)
